UDP-N-acetyl-alpha-D-glucosamine biosynthesis in Thalassovita gelatinovora

Class: Nucleotide-sugar biosynthesis. Proteins placed by automatic annotation (unreviewed entries).

Sub-pathway: UDP-N-acetyl-alpha-D-glucosamine from N-acetyl-alpha-D-glucosamine 1-phosphate
Step 1 of 1: UDP-N-acetylglucosamine diphosphorylase (EC 2.7.7.23); glucosamine-1-phosphate N-acetyltransferase (EC 2.3.1.157). Genes: glmU (TG4357_02735, A0A0P1FG25)
  N-acetyl-alpha-D-glucosamine 1-phosphate + UTP + H(+) = UDP-N-acetyl-alpha-D-glucosamine + diphosphate [RHEA:13509]
  alpha-D-glucosamine 1-phosphate + acetyl-CoA = N-acetyl-alpha-D-glucosamine 1-phosphate + CoA + H(+) [RHEA:13725]
